# Transcriptional misregulation in cancer - Phascolarctos cinereus (koala)
KEGG pathway pcw05202
Organism: Phascolarctos cinereus (koala) (Eukaryotes > Animals > Mammals > other Metatheria)
The steps and any description are KEGG's general ones. This genome's genes are matched to them by orthology.
Class: Human Diseases > Cancer: overview

In tumor cells, genes encoding transcription factors (TFs) are often amplified, deleted, rearranged via chromosomal translocation and inversion, or subjected to point mutations that result in a gain- or loss-of- function. In hematopoietic cancers and solid tumors, the translocations and inversions increase or deregulate transcription of the oncogene. Recurrent chromosome translocations generate novel fusion oncoproteins, which are common in myeloid cancers and soft-tissue sarcomas. The fusion proteins have aberrant transcriptional function compared to their wild-type counterparts. These fusion transcription factors alter expression of target genes, and thereby result in a variety of altered cellular properties that contribute to the tumourigenic process.

[Interactions and regulation (reference wiring, genes placed by orthology)]
SP1 binds ZBTB17.
CEBPA induces expression of PER2.
LYL1 binds TCF3.
SPI1 induces expression of CD14 and LOC110220501.
RXRA/RXRB/RXRG binds PPARG.
SIN3A binds NCOR1.
NFKBIZ binds NFKB1/RELA.

[Genes]
RUNX1 (110214791): runt-related transcription factor 1 isoform X1 [K08367]
CSF1R (110192877): macrophage colony-stimulating factor 1 receptor [K05090; EC 2.7.10.1]
MPO (110212135): myeloperoxidase-like [K10789; EC 1.11.2.2]
CSF2 (110211657): granulocyte-macrophage colony-stimulating factor-like [K05427]
RUNX1T1 (110198542): protein CBFA2T1 isoform X1 [K10053]
HDAC1 (110206263): histone deacetylase 1 [K06067; EC 3.5.1.98]
HDAC2 (110222906): histone deacetylase 2 [K06067; EC 3.5.1.98]
SIN3A (110213985): LOW QUALITY PROTEIN: paired amphipathic helix protein Sin3a [K11644]
NCOR1 (110222197): nuclear receptor corepressor 1 isoform X1 [K04650]
CEBPA (110207402): CCAAT/enhancer-binding protein alpha [K09055]
PER2 (110198036): LOW QUALITY PROTEIN: period circadian protein homolog 2 [K02633]
SPI1 (110223926): transcription factor PU.1 isoform X1 [K09438]
CD14 (110220949): monocyte differentiation antigen CD14 [K04391]
LOC110220501 (110220501): integrin alpha-M-like isoform X1 [K06461]
JUP (110198453): LOW QUALITY PROTEIN: junction plakoglobin [K10056]
PML (110214069): protein PML isoform X1 [K10054; EC 2.3.2.-]
RARA (110215735): retinoic acid receptor alpha isoform X1 [K08527]
CCNA2 (110222963): cyclin-A2 [K06627]
CCNA1 (110195227): LOW QUALITY PROTEIN: cyclin-A1 [K06627]
110220000: LOW QUALITY PROTEIN: cyclin-A2-like [K06627]
CEBPE (110192738): CCAAT/enhancer-binding protein epsilon [K10051]
BCL2A1 (110193775): bcl-2-related protein A1 isoform X1 [K02162]
ZBTB16 (110210661): zinc finger and BTB domain-containing protein 16 isoform X1 [K10055]
MYC (110216083): myc proto-oncogene protein [K04377]
DUSP6 (110213205): LOW QUALITY PROTEIN: dual specificity protein phosphatase 6 [K21946; EC 3.1.3.16, 3.1.3.48]
TCF3 (110223537): transcription factor E2-alpha isoform X1 [K09063]
PBX1 (110209883): pre-B-cell leukemia transcription factor 1 isoform X1 [K09355]
WNT16 (110194197): LOW QUALITY PROTEIN: protein Wnt-16 [K01558]
ETV6 (110218768): transcription factor ETV6 isoform X1 [K03211]
ETV7 (110217305): transcription factor ETV7 isoform X1 [K03211]
DEFA6 (110207186): defensin-6 [K05230]
ELANE (110196241): neutrophil elastase [K01327; EC 3.4.21.37]
110220292: granzyme B [K01353; EC 3.4.21.79]
KMT2A (110207193): histone-lysine N-methyltransferase 2A [K09186; EC 2.1.1.354]
AFF1 (110209704): LOW QUALITY PROTEIN: AF4/FMR2 family member 1 [K15184]
CDK9 (110193708): cyclin-dependent kinase 9 [K02211; EC 2.7.11.22, 2.7.11.23]
CCNT1 (110201473): cyclin-T1 isoform X1 [K15188]
CCNT2 (110223754): cyclin-T2 isoform X1 [K15188]
MLLT3 (110220536): protein AF-9 isoform X1 [K15187]
MLLT1 (110197416): protein ENL isoform X1 [K15187]
DOT1L (110223514): histone-lysine N-methyltransferase, H3 lysine-79 specific isoform X1 [K11427; EC 2.1.1.360]
LMO2 (110192655): rhombotin-2 [K15612]
PBX3 (110194978): LOW QUALITY PROTEIN: pre-B-cell leukemia transcription factor 3 [K15610]
RUNX2 (110213479): runt-related transcription factor 2 isoform X1 [K09278]
SMAD1 (110202285): mothers against decapentaplegic homolog 1 [K04676]
KLF3 (110212061): Krueppel-like factor 3 [K15605]
MEF2C (110222895): myocyte-specific enhancer factor 2C isoform X1 [K04454]
HOXA9 (110213058): homeobox protein Hox-A9 [K21950]
HOXA10 (110213056): homeobox protein Hox-A10 isoform X1 [K17443]
JMJD1C (110216363): probable JmjC domain-containing histone demethylation protein 2C isoform X1 [K11449; EC 1.14.11.-]
HMGA2 (110211149): high mobility group protein HMGI-C [K09283]
KDM6A (110214916): lysine-specific demethylase 6A isoform X1 [K11447; EC 1.14.11.68]
SUPT3H (110213480): transcription initiation protein SPT3 homolog isoform X1 [K11313]
PROM1 (110212756): prominin-1 isoform X1 [K06532]
FLT3 (110215617): receptor-type tyrosine-protein kinase FLT3 isoform X1 [K05092; EC 2.7.10.1]
BMP2K (110209727): LOW QUALITY PROTEIN: BMP-2-inducible protein kinase [K08854; EC 2.7.11.1]
IGF1R (110192705): insulin-like growth factor 1 receptor [K05087; EC 2.7.10.1]
CDKN1B (110218707): cyclin-dependent kinase inhibitor 1B isoform X1 [K06624]
CDK14 (110209167): LOW QUALITY PROTEIN: cyclin-dependent kinase 14 [K08821; EC 2.7.11.22]
MEIS1 (110207672): LOW QUALITY PROTEIN: homeobox protein Meis1 [K15613]
HOXA11 (110213057): homeobox protein Hox-A11 [K21951]
SIX1 (110208437): homeobox protein SIX1 [K15614]
SIX4 (110208438): homeobox protein SIX4 [K15615]
EYA1 (110219048): eyes absent homolog 1 isoform X1 [K15616; EC 3.1.3.48]
CDKN2C (110209335): cyclin-dependent kinase 4 inhibitor C [K06622]
HPGD (110215988): 15-hydroxyprostaglandin dehydrogenase [NAD(+)] isoform X1 [K00069; EC 1.1.1.141]
GRIA3 (110200953): glutamate receptor 3 isoform X1 [K05199]
FUT8 (110220595): alpha-(1,6)-fucosyltransferase isoform X1 [K00717; EC 2.4.1.68]
TLX3 (110212397): T-cell leukemia homeobox protein 3 isoform X1 [K15607]
TLX1 (110194539): T-cell leukemia homeobox protein 1 isoform X1 [K09340]
BCL11B (110222381): LOW QUALITY PROTEIN: B-cell lymphoma/leukemia 11B [K22046]
LDB1 (110194720): LIM domain-binding protein 1 isoform X1 [K15617]
LYL1 (110214253): protein lyl-1 [K15604]
HHEX (110192780): hematopoietically-expressed homeobox protein HHEX [K08024]
PTCRA (110201295): pre T-cell antigen receptor alpha [K06056]
REL (110207734): proto-oncogene c-Rel isoform X1 [K09254]
CCND2 (110218698): G1/S-specific cyclin-D2 [K10151]
110215022: baculoviral IAP repeat-containing protein 2/3 [K16060]
110215023: baculoviral IAP repeat-containing protein 2/3 [K16060]
TRAF1 (110211345): TNF receptor-associated factor 1 isoform X1 [K03172]
BCL2L1 (110211412): bcl-2-like protein 1 isoform X1 [K04570]
CD86 (110208102): T-lymphocyte activation antigen CD86 [K05413]
CD40 (110193707): tumor necrosis factor receptor superfamily member 5 isoform X1 [K03160]
BCL6 (110210185): B-cell lymphoma 6 protein [K15618]
LOC110214297 (110214297): immunoglobulin heavy chain [K06856]
LOC110214304 (110214304): immunoglobulin heavy chain [K06856]
MAF (110193194): transcription factor Maf isoform X1 [K09035]
ITGB7 (110194074): LOW QUALITY PROTEIN: integrin beta-7 [K06590]
NSD2 (110212243): LOW QUALITY PROTEIN: histone-lysine N-methyltransferase NSD2 [K11424; EC 2.1.1.357]
110215594: histone H3.3-like [K11253]
110220150: histone H3 [K11253]
110194436: histone H3-like [K11253]
110194443: histone H3-like isoform X1 [K11253]
H3-3B (110219374): histone H3.3 [K11253]
H3-3A (110205518): histone H3.3 [K11253]
110206580: histone H3.3-like [K11253]
110220137: histone H3 isoform X1 [K11253]
110194232: uncharacterized protein LOC110194232 [K11253]
110194233: LOW QUALITY PROTEIN: histone H3-like centromeric protein CSE4 [K11253]
110204197: histone H3 [K11253]
PAX5 (110220540): paired box protein Pax-5 isoform X1 [K09383]
PAX8 (110192497): paired box protein Pax-8 isoform X1 [K09293]
PPARG (110204887): peroxisome proliferator-activated receptor gamma isoform X1 [K08530]
RXRA (110205364): retinoic acid receptor RXR-alpha isoform X1 [K08524]
RXRB (110199336): retinoic acid receptor RXR-beta isoform X1 [K08525]
RXRG (110209882): retinoic acid receptor RXR-gamma isoform X1 [K08526]
PRCC (110211903): proline-rich protein PRCC isoform X1 [K13105]
110209131: proline-rich protein PRCC-like [K13105]
TFE3 (110201082): transcription factor E3 isoform X1 [K09105]
CDKN1A (110217257): cyclin-dependent kinase inhibitor 1 isoform X1 [K06625]
TMPRSS2 (110200872): transmembrane protease serine 2 [K09633; EC 3.4.21.122]
ERG (110214775): transcriptional regulator ERG isoform X1 [K09435]
PLAU (110221495): urokinase-type plasminogen activator [K01348; EC 3.4.21.73]
PLAT (110196405): tissue-type plasminogen activator isoform X1 [K01343; EC 3.4.21.68]
LOC110214977 (110214977): stromelysin-1-like [K01394; EC 3.4.24.17]
MMP9 (110193756): matrix metalloproteinase-9 [K01403; EC 3.4.24.35]
ZEB1 (110211259): zinc finger E-box-binding homeobox 1 isoform X1 [K09299]
IL1R2 (110209394): interleukin-1 receptor type 2 isoform X1 [K04387]
SPINT1 (110223715): kunitz-type protease inhibitor 1 isoform X1 [K15619]
ETV1 (110217574): ETS translocation variant 1 isoform X1 [K09431]
ETV4 (110198388): ETS translocation variant 4 isoform X1 [K15592]
ETV5 (110221234): ETS translocation variant 5 [K15593]
SLC45A3 (110219638): LOW QUALITY PROTEIN: solute carrier family 45 member 3 [K15379]
ELK4 (110219526): ETS domain-containing protein Elk-4 [K04376]
DDX5 (110218199): probable ATP-dependent RNA helicase DDX5 [K12823; EC 5.6.2.7]
MYCN (110194881): LOW QUALITY PROTEIN: N-myc proto-oncogene protein [K09109]
MAX (110220610): protein max isoform X1 [K04453]
MDM2 (110211045): LOW QUALITY PROTEIN: E3 ubiquitin-protein ligase Mdm2 [K06643; EC 2.3.2.27]
PTK2 (110194600): focal adhesion kinase 1 isoform X1 [K05725; EC 2.7.10.2]
TP53 (110194271): cellular tumor antigen p53 [K04451]
BMI1 (110194502): polycomb complex protein BMI-1 [K11459]
SP1 (110194006): transcription factor Sp1 [K04684]
ZBTB17 (110198716): zinc finger and BTB domain-containing protein 17 isoform X1 [K10500]
NTRK1 (110212119): high affinity nerve growth factor receptor isoform X1 [K03176; EC 2.7.10.1]
NGFR (110215860): tumor necrosis factor receptor superfamily member 16 [K02583]
110216984: death domain-containing membrane protein NRADD-like [K02583]
MEN1 (110195442): menin [K14970]
EWSR1 (110215138): RNA-binding protein EWS isoform X1 [K13209]
FLI1 (110192560): Friend leukemia integration 1 transcription factor isoform X1 [K09436]
IGF1 (110205653): insulin-like growth factor I isoform X1 [K05459]
ID2 (110212646): DNA-binding protein inhibitor ID-2 [K17693]
TGFBR2 (110212998): TGF-beta receptor type-2 [K04388; EC 2.7.11.30]
IGFBP3 (110197536): insulin-like growth factor-binding protein 3 [K10138]
FEV (110219397): protein FEV isoform X1 [K09437]
ATF1 (110194044): cyclic AMP-dependent transcription factor ATF-1 isoform X1 [K09053]
ARNT2 (110193839): aryl hydrocarbon receptor nuclear translocator 2 isoform X1 [K15589]
ATM (110214947): LOW QUALITY PROTEIN: serine-protein kinase ATM [K04728; EC 2.7.11.1]
MITF (110222528): microphthalmia-associated transcription factor isoform X1 [K09455]
WT1 (110192617): Wilms tumor protein isoform X1 [K09234]
PDGFA (110201572): platelet-derived growth factor subunit A isoform X1 [K04359]
IL2RB (110205742): interleukin-2 receptor subunit beta isoform X1 [K05069]
BAIAP3 (110222003): BAI1-associated protein 3 [K15621]
TSPAN7 (110203150): tetraspanin-7 [K06571]
110205927: tetraspanin-7-like [K06571]
MLF1 (110210092): myeloid leukemia factor 1 isoform X1 [K15622]
NR4A3 (110214558): nuclear receptor subfamily 4 group A member 3 [K08559]
TAF15 (110221349): TATA-binding protein-associated factor 2N [K14651]
FUS (110223099): LOW QUALITY PROTEIN: RNA-binding protein FUS [K13098]
DDIT3 (110210977): DNA damage-inducible transcript 3 protein [K04452]
CEBPB (110206651): CCAAT/enhancer-binding protein beta [K10048]
IL6 (110213115): interleukin-6 [K05405]
NFKBIZ (110217498): NF-kappa-B inhibitor zeta isoform X1 [K14242]
NFKB1 (110209686): LOW QUALITY PROTEIN: nuclear factor NF-kappa-B p105 subunit [K02580]
RELA (110195563): transcription factor p65 isoform X1 [K04735]
CXCL8 (110209794): interleukin-8-like isoform X1 [K10030]
PAX7 (110198725): paired box protein Pax-7 isoform X1 [K09381]
PAX3 (110219472): paired box protein Pax-3 isoform X1 [K09381]
FOXO1 (110196617): forkhead box protein O1 [K07201]
110203184: FMS-like tyrosine kinase 1 [K05096; EC 2.7.10.1]
FLT1 (110215551): LOW QUALITY PROTEIN: vascular endothelial growth factor receptor 1 [K05096; EC 2.7.10.1]
SS18L1 (110205171): calcium-responsive transactivator [K15623]
SS18 (110195788): LOW QUALITY PROTEIN: protein SSXT [K15623]
NUPR1 (110222064): nuclear protein 1 [K15626]
ASPSCR1 (110218246): tether containing UBX domain for GLUT4 isoform X1 [K15627]
MET (110202946): hepatocyte growth factor receptor [K05099; EC 2.7.10.1]
GADD45A (110212964): growth arrest and DNA damage-inducible protein GADD45 alpha [K04402]
GADD45B (110223449): growth arrest and DNA damage-inducible protein GADD45 beta [K04402]
GADD45G (110195907): growth arrest and DNA damage-inducible protein GADD45 gamma [K04402]
BAX (110219776): apoptosis regulator BAX [K02159]
BAK1 (110217311): bcl-2 homologous antagonist/killer [K14021]
DDB2 (110223919): LOW QUALITY PROTEIN: DNA damage-binding protein 2 [K10140]
POLK (110216585): DNA polymerase kappa isoform X1 [K03511; EC 2.7.7.7]

[Related pathways]
p53 signaling pathway; Renal cell carcinoma; Prostate cancer; Thyroid cancer; Acute myeloid leukemia
